One subsystem of EMBL GEMs Pseudoalteromonas citrea DSM 8771 NCIMB 1889, a genome-scale metabolic model of Pseudoalteromonas citrea DSM 8771 NCIMB 1889: 12 reactions and 7 genes.
The model file names no subsystems; reactions are grouped by the subsystem or pathway that their identifiers have in BiGG, VMH, KEGG or MetaCyc, so a group may be only a fragment of its pathway.

1. N-Acetylneuraminate pyruvate-lyase, EC 2.5.1.56
   N-Acetyl-D-mannosamine + H2O + Phosphoenolpyruvate -> N-Acetylneuraminate + Phosphate  (cytosol)
   Genes: WP_010362162.1

2. Murein D,D-carboxypeptidase (murein5p3p) (periplasm), EC 3.4.16.4
   H2O + Two linked disacharide pentapeptide and tripeptide murein units (uncrosslinked, middle of chain) -> D-Alanine + Two linked disacharide tetrapeptide and tripeptide murein units (uncrosslinked, middle of chain)  (periplasm)
   Genes: WP_010362337.1

3. Murein L,D-carboxypeptidase (murein4p3p) (periplasm), EC 3.4.17.13
   H2O + Two linked disacharide tetrapeptide and tripeptide murein units (uncrosslinked, middle of chain) -> D-Alanine + Two linked disacharide tripeptide murein units (uncrosslinked, middle of chain)  (periplasm)

4. Murein polymerizing transglycosylase
   2 Undecaprenyl-diphospho-N-acetylmuramoyl-(N-acetylglucosamine)-L-ala-D-glu-meso-2,6-diaminopimeloyl-D-ala-D-ala [cytosol] -> 2 H+ [cytosol] + 2 Undecaprenyl diphosphate [cytosol] + Two linked disacharide pentapeptide murein units (uncrosslinked, middle of chain) [periplasm]
   Genes: WP_010362825.1 or WP_010366432.1 or (WP_010362825.1 and WP_084622715.1) or (WP_010366432.1 and WP_084622715.1)

5. Murein crosslinking transpeptidase 1A:(A2pm->D-ala) (periplasm)
   Two linked disacharide pentapeptide murein units (uncrosslinked, middle of chain) -> D-Alanine + Two disacharide linked murein units, pentapeptide crosslinked tetrapeptide (A2pm->D-ala) (middle of chain)  (periplasm)
   Genes: WP_010361401.1 or WP_010362334.1 or WP_010362825.1 or WP_010366432.1

6. Murein D,D-carboxypeptidase (murein5px4p) (periplasm), EC 3.4.16.4
   H2O + Two disacharide linked murein units, pentapeptide crosslinked tetrapeptide (A2pm->D-ala) (middle of chain) -> D-Alanine + Two disacharide linked murein units, tetrapeptide corsslinked tetrapeptide (A2pm->D-ala) (middle of chain)  (periplasm)
   Genes: WP_010362337.1

7. Murein crosslinking transpeptidase 1B:(A2pm->A2pm) (periplasm)
   Two linked disacharide pentapeptide murein units (uncrosslinked, middle of chain) -> D-Alanyl-D-alanine + Two disacharide linked murein units, pentapeptide corsslinked tripeptide (A2pm->A2pm) (middle of chain)  (periplasm)
   Genes: WP_010362825.1 or WP_010366432.1

8. Murein D,D-carboxypeptidase (murein5p5p) (periplasm), EC 3.4.16.4
   H2O + Two linked disacharide pentapeptide murein units (uncrosslinked, middle of chain) -> D-Alanine + Two linked disacharide pentapeptide and tetrapeptide murein units (uncrosslinked, middle of chain)  (periplasm)
   Genes: WP_010362337.1

9. Murein D,D-carboxypeptidase (murein5p4p) (periplasm), EC 3.4.16.4
   H2O + Two linked disacharide pentapeptide and tetrapeptide murein units (uncrosslinked, middle of chain) -> D-Alanine + Two linked disacharide tetrapeptide murein units (uncrosslinked, middle of chain)  (periplasm)
   Genes: WP_010362337.1

10. Murein polymerizing transglycosylase 2 (three linked units)
   Undecaprenyl-diphospho-N-acetylmuramoyl-(N-acetylglucosamine)-L-ala-D-glu-meso-2,6-diaminopimeloyl-D-ala-D-ala [cytosol] + Two linked disacharide pentapeptide murein units (uncrosslinked, middle of chain) [periplasm] -> H+ [cytosol] + Undecaprenyl diphosphate [cytosol] + Three linked disacharide pentapeptide murein units (uncrosslinked, middle of chain) [periplasm]
   Genes: WP_010362825.1 or WP_010366432.1 or (WP_010362825.1 and WP_084622715.1) or (WP_010366432.1 and WP_084622715.1)

11. Murein crosslinking transpeptidase 1A:(A2pm->D-ala) (periplasm)
   Three linked disacharide pentapeptide murein units (uncrosslinked, middle of chain) -> 2 D-Alanine + Three disacharide linked murein units (pentapeptide crosslinked tetrapeptide (A2pm->D-ala) tetrapeptide corsslinked tetrapeptide (A2pm->D-ala)) (middle of chain)  (periplasm)
   Genes: WP_010361401.1 or WP_010362334.1 or WP_010362825.1 or WP_010366432.1

12. Murein D,D-carboxypeptidase (murein5px4px4p) (periplasm), EC 3.4.16.4
   H2O + Three disacharide linked murein units (pentapeptide crosslinked tetrapeptide (A2pm->D-ala) tetrapeptide corsslinked tetrapeptide (A2pm->D-ala)) (middle of chain) -> D-Alanine + Three disacharide linked murein units (tetrapeptide crosslinked tetrapeptide (A2pm->D-ala) & tetrapeptide corsslinked tetrapeptide (A2pm->D-ala)) (middle of chain)  (periplasm)
   Genes: WP_010362337.1

Subsystem: Murein Biosynthesis